One subsystem of EMBL GEMs Saccharibacillus sacchari DSM 19268, a genome-scale metabolic model of Saccharibacillus sacchari DSM 19268: 10 reactions and 6 genes.
The model file names no subsystems; reactions are grouped by the subsystem or pathway that their identifiers have in BiGG, VMH, KEGG or MetaCyc, so a group may be only a fragment of its pathway.

1. L-alanyl-gamma-L-glutamate peptidase, EC 3.4.13.18
   L-alanine-L-glutamate + H2O → L-Alanine + L-Glutamate  (cytosol)
   Genes: WP_037289322.1

2. Murein D,D-endopeptidase (murein4px4px4p) (periplasm)
   H2O + Three disacharide linked murein units (tetrapeptide crosslinked tetrapeptide (A2pm->D-ala) & tetrapeptide corsslinked tetrapeptide (A2pm->D-ala)) (middle of chain) → Three disacharide linked murein units (tetrapeptide crosslinked tetrapeptide (A2pm->D-ala), one uncrosslinked tetrapaptide) (middle of chain)  (periplasm)

3. Murein lytic transglycosylase (murein4px4p4p) (periplasm)
   Three disacharide linked murein units (tetrapeptide crosslinked tetrapeptide (A2pm->D-ala), one uncrosslinked tetrapaptide) (middle of chain) → N-Acetyl-D-glucosamine(anhydrous)N-Acetylmuramyl-tetrapeptide + Two disacharide linked murein units, tetrapeptide corsslinked tetrapeptide (A2pm->D-ala) (middle of chain)  (periplasm)
   Genes: WP_037289935.1 or WP_037291819.1

4. N-Acetyl-D-glucosamine(anhydrous)N-Acetylmuramyl-tetrapeptide amidase (periplasm)
   N-Acetyl-D-glucosamine(anhydrous)N-Acetylmuramyl-tetrapeptide + H2O → L-alanine-D-glutamate-meso-2,6-diaminoheptanedioate-D-alanine + N-Acetyl-D-glucosamine(anhydrous)N-Acetylmuramic acid  (periplasm)
   Genes: WP_051507339.1

5. Tetrapeptide L,D-carboxypeptidase (periplasm)
   L-alanine-D-glutamate-meso-2,6-diaminoheptanedioate-D-alanine + H2O → L-alanine-D-glutamate-meso-2,6-diaminoheptanedioate + D-Alanine  (periplasm)

6. Murein D,D-endopeptidase (murein4px4p) (periplasm)
   H2O + Two disacharide linked murein units, tetrapeptide corsslinked tetrapeptide (A2pm->D-ala) (middle of chain) → Two linked disacharide tetrapeptide murein units (uncrosslinked, middle of chain)  (periplasm)

7. Murein lytic transglycosylase (murein4p4p) (periplasm)
   Two linked disacharide tetrapeptide murein units (uncrosslinked, middle of chain) → 2 N-Acetyl-D-glucosamine(anhydrous)N-Acetylmuramyl-tetrapeptide  (periplasm)
   Genes: WP_037289935.1 or WP_037291819.1

8. Murein L,D-endopeptidase (murein5px3p) (periplasm)
   H2O + Two disacharide linked murein units, pentapeptide corsslinked tripeptide (A2pm->A2pm) (middle of chain) → Two linked disacharide pentapeptide and tripeptide murein units (uncrosslinked, middle of chain)  (periplasm)
   Genes: WP_037282256.1 or WP_037287316.1

9. Murein lytic transglycosylase (murein4p3p) (periplasm)
   Two linked disacharide tetrapeptide and tripeptide murein units (uncrosslinked, middle of chain) → N-Acetyl-D-glucosamine(anhydrous)N-Acetylmuramyl-tripeptide + N-Acetyl-D-glucosamine(anhydrous)N-Acetylmuramyl-tetrapeptide  (periplasm)
   Genes: WP_037289935.1 or WP_037291819.1

10. N-Acetyl-D-glucosamine(anhydrous)N-Acetylmuramyl-tripeptide amidase (periplasm)
   N-Acetyl-D-glucosamine(anhydrous)N-Acetylmuramyl-tripeptide + H2O → L-alanine-D-glutamate-meso-2,6-diaminoheptanedioate + N-Acetyl-D-glucosamine(anhydrous)N-Acetylmuramic acid  (periplasm)
   Genes: WP_051507339.1

Subsystem: Murein Recycling